L-phenylalanine degradation in Aquimonas voraii

Class: Amino-acid degradation. Proteins placed by automatic annotation (unreviewed entries).

Sub-pathway: acetoacetate and fumarate from L-phenylalanine
Step 1 of 6: phenylalanine 4-monooxygenase (EC 1.14.16.1). Genes: SAMN04488509_103186 (A0A1G6VQ09)
  (6R)-L-erythro-5,6,7,8-tetrahydrobiopterin + L-phenylalanine + O2 = (4aS,6R)-4a-hydroxy-L-erythro-5,6,7,8-tetrahydrobiopterin + L-tyrosine [RHEA:20273]
Step 4 of 6: homogentisate 1,2-dioxygenase (EC 1.13.11.5). Genes: hmgA (SAMN04488509_104133, A0A1G6W784)
  homogentisate + O2 = 4-maleylacetoacetate + H(+) [RHEA:15449]
